Organism: Acer truncatum
Source: MapMan bin assignment (PLAZA 5.0)

Genes assigned to this bin (1):
- Atru.chr5.2893

MapMan bin: Cell cycle organisation > mitosis and meiosis > chromosome segregation > centromere assembly and maintenance > chromosome passenger complex (CPC) > kinase component beta-AURORA
Identifier: 13.3.2.2.1.1
Parent bin: Cell cycle organisation > mitosis and meiosis > chromosome segregation > centromere assembly and maintenance > chromosome passenger complex (CPC)
